Phosphatidylethanolamine biosynthesis in Desulfosoma caldarium

Class: Phospholipid metabolism. Proteins placed by automatic annotation (unreviewed entries).

Sub-pathway: phosphatidylethanolamine from CDP-diacylglycerol
Step 2 of 2: phosphatidylserine decarboxylase (EC 4.1.1.65). Genes: psd (EDC27_2042, A0A3N1UUX3)
  a 1,2-diacyl-sn-glycero-3-phospho-L-serine + H(+) = a 1,2-diacyl-sn-glycero-3-phosphoethanolamine + CO2 [RHEA:20828]
